EMBL GEMs Rhodovibrio salinarum DSM 9154: Nucleotide Salvage Pathway
Organism: Rhodovibrio salinarum DSM 9154
61 reactions and 42 genes.
The model file names no subsystems; reactions are grouped by the subsystem or pathway that their identifiers have in BiGG, VMH, KEGG or MetaCyc, so a group may be only a fragment of its pathway.

- AMP + ATP ⇌ 2 ADP in the cytosol. Adenylate kinase (EC 2.7.4.3), encoded by WP_027289382.1.
- AMP + GTP ⇌ ADP + GDP in the cytosol. Adentylate kinase (GTP) (EC 2.7.4.4), encoded by WP_027289382.1.
- ATP → CAMP + Diphosphate in the cytosol. Adenylate cyclase (EC 4.6.1.1), encoded by WP_081728588.1 and WP_081728900.1.
- CAMP + H2O → AMP + H+ in the cytosol. 3',5'-cyclic-nucleotide phosphodiesterase (EC 3.1.4.53), encoded by WP_081728755.1.
- Adenosine + ATP → ADP + AMP + H+ in the cytosol. Adenosine kinase (EC 2.7.1.74), encoded by WP_027289382.1.
- AMP + H2O → Adenine + Alpha-D-Ribose 5-phosphate in the cytosol. AMP nucleosidase (EC 3.2.2.4), encoded by WP_027289115.1.
- Adenine + H+ + H2O → Hypoxanthine + Ammonium in the cytosol. Adenine deaminase (EC 3.5.4.2), encoded by WP_081728606.1.
- H2O + Hypoxanthine + NAD+ → H+ + NADH + Xanthine in the cytosol. Hypoxanthine dehydrogenase (EC 1.17.1.4), encoded by WP_027288117.1 or WP_051432076.1 or WP_081728550.1.
- H2O + NAD+ + Xanthine → H+ + NADH + Urate in the cytosol. Xanthine dehydrogenase (EC 1.17.1.4), encoded by WP_027288117.1 or WP_051432076.1 or WP_081728550.1.
- 5-Phospho-alpha-D-ribose 1-diphosphate + Xanthine → Diphosphate + Xanthosine 5'-phosphate in the cytosol. Xanthine phosphoribosyltransferase (EC 2.4.2.8), encoded by WP_027289944.1.
- Hypoxanthine + 5-Phospho-alpha-D-ribose 1-diphosphate → IMP + Diphosphate in the cytosol. Hypoxanthine phosphoribosyltransferase (Hypoxanthine) (EC 2.4.2.8), encoded by WP_027289944.1.
- Adenine + 5-Phospho-alpha-D-ribose 1-diphosphate → AMP + Diphosphate in the cytosol. Adenine phosphoribosyltransferase (EC 2.4.2.8), encoded by WP_027288213.1.
- ATP + H+ + H2O → ITP + Ammonium in the cytosol. ATP amine hydrolysis (spontaneous) (EC 3.5.4.18), spontaneous (no gene).
- AMP + ITP ⇌ ADP + IDP in the cytosol. Adentylate kinase (ITP), encoded by WP_027289382.1.
- H2O + ITP → H+ + IMP + Diphosphate in the cytosol. Nucleoside triphosphate pyrophosphorylase (itp) (EC 3.6.1.8), encoded by WP_027287384.1.
- Cytosine + H+ + H2O → Ammonium + Uracil in the cytosol. Cytosine deaminase (EC 3.5.4.1), encoded by WP_027289641.1 or WP_037255882.1.
- 5-Phospho-alpha-D-ribose 1-diphosphate + Uracil → Diphosphate + UMP in the cytosol. Uracil phosphoribosyltransferase (EC 2.4.2.9), encoded by WP_027289149.1.
- H2O + UMP → Phosphate + Uridine in the cytosol. 5'-nucleotidase (UMP) (EC 3.1.3.5), encoded by WP_027288540.1 or WP_051432270.1 or WP_051432364.1.
- ATP + UMP ⇌ ADP + UDP in the cytosol. UMP kinase (EC 2.7.4.4), encoded by WP_027288990.1 or WP_081728573.1.
- ATP + CMP ⇌ ADP + CDP in the cytosol. Cytidylate kinase (CMP) (EC 2.7.4.25), encoded by WP_081728573.1.
- ATP + CDP ⇌ ADP + CTP in the cytosol. Nucleoside-diphosphate kinase (ATP:CDP) (EC 2.7.4.6), encoded by WP_027289224.1 or WP_027289382.1.
- CTP + H2O → CMP + H+ + Diphosphate in the cytosol. Nucleoside triphosphate pyrophosphorylase (ctp) (EC 3.6.1.8), encoded by WP_051432406.1 or WP_081728681.1.
- CDP + Reduced thioredoxin → DCDP + H2O + Oxidized thioredoxin in the cytosol. Ribonucleoside-diphosphate reductase (CDP) (EC 1.17.4.1), encoded by WP_027287504.1 or WP_027287573.1 or WP_027288495.1.
- ATP + DCMP ⇌ ADP + DCDP in the cytosol. Cytidylate kinase (dCMP) (EC 2.7.4.25), encoded by WP_081728573.1.
- ATP + DCDP ⇌ ADP + DCTP in the cytosol. Nucleoside-diphosphate kinase (ATP:dCDP) (EC 2.7.4.6), encoded by WP_027289224.1 or WP_027289382.1.
- DCTP + H+ + H2O → DUTP + Ammonium in the cytosol. DCTP deaminase (EC 3.5.4.13), encoded by WP_027287626.1.
- ATP + DUDP ⇌ ADP + DUTP in the cytosol. Nucleoside-diphosphate kinase (ATP:dUDP) (EC 2.7.4.6), encoded by WP_027289224.1 or WP_027289382.1.
- DCTP + H2O → DCMP + H+ + Diphosphate in the cytosol. Nucleoside triphosphate pyrophosphorylase (dctp) (EC 3.6.1.65), encoded by WP_051432406.1 or WP_081728681.1.
- 2 GTP → 2 Diphosphate + Cyclic diguanosine monophosphate in the cytosol. Diguanylate cyclase, encoded by WP_027288948.1 or WP_027289208.1 or WP_051431707.1 or WP_051432165.1 or WP_051432264.1 or WP_081728440.1 or WP_081728709.1 or WP_081728760.1.
- GTP + H+ + H2O → Ammonium + XTP in the cytosol. GTP amine hydrolysis (spontaneous), spontaneous (no gene).
- H2O + XTP → H+ + Diphosphate + Xanthosine 5'-phosphate in the cytosol. Nucleoside triphosphate pyrophosphorylase (xtp) (EC 3.6.1.66), encoded by WP_027287384.1.
- ATP + Inosine → ADP + H+ + IMP in the cytosol. Insosine kinase (EC 2.7.1.73), encoded by WP_027289646.1.
- H2O + 5-Phosphoguanylyl(3->5)guanosine → 2 GMP + H+ in the cytosol. Linear diguanylate phosphodiesterase, no gene assigned.
- ATP + GMP ⇌ ADP + GDP in the cytosol. Guanylate kinase (GMP:ATP) (EC 2.7.4.8), encoded by WP_027289236.1.
- ATP + GDP ⇌ ADP + GTP in the cytosol. Nucleoside-diphosphate kinase (ATP:GDP) (EC 2.7.4.6), encoded by WP_027289224.1 or WP_027289382.1.
- ATP + UDP ⇌ ADP + UTP in the cytosol. Nucleoside-diphosphate kinase (ATP:UDP) (EC 2.7.4.6), encoded by WP_027289224.1 or WP_027289382.1.
- H2O + UTP → H+ + Diphosphate + UMP in the cytosol. Nucleoside triphosphate pyrophosphorylase (utp) (EC 3.6.1.8), encoded by WP_081728681.1.
- ATP + H+ + Nicotinate D-ribonucleotide ⇌ Deamino-NAD+ + Diphosphate in the cytosol. Nicotinate-nucleotide adenylyltransferase (EC 2.7.7.18), encoded by WP_081728439.1.
- CMP + H2O → Cytidine + Phosphate in the cytosol. 5'-nucleotidase (CMP) (EC 3.1.3.91), encoded by WP_051432364.1.
- GTP + H2O → GMP + H+ + Diphosphate in the cytosol. Nucleoside triphosphate pyrophosphorylase (gtp) (EC 3.6.1.8), encoded by WP_081728681.1.
- ATP + H2O → AMP + H+ + Diphosphate in the cytosol. Nucleoside triphosphate pyrophosphorylase (atp) (EC 3.6.1.8), encoded by WP_081728681.1.
- ADP + Reduced thioredoxin → DADP + H2O + Oxidized thioredoxin in the cytosol. Ribonucleoside-diphosphate reductase (ADP) (EC 1.17.4.1), encoded by WP_027287504.1 or WP_027287573.1 or WP_027288495.1.
- ATP + DAMP ⇌ ADP + DADP in the cytosol. Deoxyadenylate kinase (EC 2.7.4.3), encoded by WP_027289382.1.
- ATP + DADP ⇌ ADP + DATP in the cytosol. Nucleoside-diphosphate kinase (ATP:dADP) (EC 2.7.4.6), encoded by WP_027289224.1 or WP_027289382.1.
- DATP + H2O → DAMP + H+ + Diphosphate in the cytosol. Nucleoside triphosphate pyrophosphorylase (datp) (EC 3.6.1.19), encoded by WP_081728681.1.
- GDP + Reduced thioredoxin → DGDP + H2O + Oxidized thioredoxin in the cytosol. Ribonucleoside-diphosphate reductase (GDP) (EC 1.17.4.1), encoded by WP_027287504.1 or WP_027287573.1 or WP_027288495.1.
- ATP + DGMP ⇌ ADP + DGDP in the cytosol. Deoxyguanylate kinase (dGMP:ATP) (EC 2.7.4.8), encoded by WP_027289236.1.
- ATP + DGDP ⇌ ADP + DGTP in the cytosol. Nucleoside-diphosphate kinase (ATP:dGDP) (EC 2.7.4.6), encoded by WP_027289224.1 or WP_027289382.1.
- DGTP + H2O → DGMP + H+ + Diphosphate in the cytosol. Nucleoside triphosphate pyrophosphorylase (dgtp) (EC 3.6.1.19), encoded by WP_081728681.1.
- DGTP + H2O → Deoxyguanosine + Inorganic triphosphate in the cytosol. Nucleoside triphosphate tripolyhydrolase (EC 3.1.5.1), encoded by WP_027289043.1.
- Deoxyguanosine + Phosphate ⇌ 2-Deoxy-D-ribose 1-phosphate + Guanine in the cytosol. Purine-nucleoside phosphorylase (Deoxyguanosine) (EC 2.4.2.4), no gene assigned.
- Reduced thioredoxin + UDP → DUDP + H2O + Oxidized thioredoxin in the cytosol. Ribonucleoside-diphosphate reductase (UDP) (EC 1.17.4.1), encoded by WP_027287504.1 or WP_027287573.1 or WP_027288495.1.
- ATP + DUMP ⇌ ADP + DUDP in the cytosol. Uridylate kinase (dUMP) (EC 2.7.4.9), encoded by WP_027288990.1.
- ATP + DTMP ⇌ ADP + DTDP in the cytosol. DTMP kinase (EC 2.7.4.9), encoded by WP_027288849.1.
- ATP + DTDP ⇌ ADP + DTTP in the cytosol. Nucleoside-diphosphate kinase (ATP:dTDP) (EC 2.7.4.6), encoded by WP_027289224.1 or WP_027289382.1.
- DTTP + H2O → DTMP + H+ + Diphosphate in the cytosol. Nucleoside triphosphate pyrophosphorylase (dttp) (EC 3.6.1.19), encoded by WP_081728681.1.
- DTMP + H2O → Phosphate + Thymidine in the cytosol. 5'-nucleotidase (dTMP) (EC 3.1.3.89), encoded by WP_027288540.1 or WP_051432270.1.
- ATP + Thymidine → ADP + DTMP + H+ in the cytosol. Thymidine kinase (ATP:thymidine) (EC 2.7.1.21), no gene assigned.
- ATP + Deoxyuridine → ADP + DUMP + H+ in the cytosol. Deoxyuridine kinase (ATP:Deoxyuridine) (EC 2.7.1.21), no gene assigned.
- DUMP + H2O → Deoxyuridine + Phosphate in the cytosol. 5'-nucleotidase (dUMP) (EC 3.1.3.89), encoded by WP_027288540.1 or WP_051432270.1.
- DUMP + 5,10-Methylenetetrahydrofolate → 7,8-Dihydrofolate + DTMP in the cytosol. Thymidylate synthase (EC 2.1.1.45), encoded by WP_051431767.1 or WP_081728339.1.

Genes: WP_081728606.1, WP_027289382.1, WP_081728588.1, WP_081728900.1, WP_027288213.1, WP_027289115.1, WP_027289641.1, WP_037255882.1, WP_081728573.1, WP_027287626.1, WP_027289236.1, WP_027288948.1, WP_027289208.1, WP_051431707.1, WP_051432165.1, WP_051432264.1, WP_081728440.1, WP_081728709.1, WP_081728760.1, WP_027288849.1, WP_027288117.1, WP_051432076.1, WP_081728550.1, WP_027289944.1, WP_027289646.1, WP_027289224.1, WP_081728439.1, WP_027288540.1, WP_051432270.1, WP_051432364.1, WP_081728681.1, WP_027287384.1, WP_051432406.1, WP_027289043.1, WP_081728755.1, WP_027287504.1, WP_027287573.1, WP_027288495.1, WP_051431767.1, WP_081728339.1, WP_027288990.1, WP_027289149.1